# External stimuli response > pathogen > pattern-triggered immunity (PTI) network > bacterial elicitor response > FLS2-BAK1 flagellin receptor complex > co-receptor kinase component (BAK1)

Organism: Tripterygium wilfordii
Source: MapMan bin assignment (PLAZA 5.0)

Genes assigned to this bin (9):
- TWI14G0665
- TWI60G1437
- TWI14G1299
- TWI14G0043
- TWI23G0457
- TWI32G0784
- TWI23G1250
- TWI14G1034
- TWI59G1040

Identifier: 26.9.1.1.1.2
Parent bin: External stimuli response > pathogen > pattern-triggered immunity (PTI) network > bacterial elicitor response > FLS2-BAK1 flagellin receptor complex
